Mannan Metabolism in Spirosoma luteum DSM 19990
Subsystem of EMBL GEMs Spirosoma luteum DSM 19990, a genome-scale metabolic model of Spirosoma luteum DSM 19990. It holds 3 reactions.
The model file names no subsystems; reactions are grouped by the subsystem or pathway that their identifiers have in BiGG, VMH, KEGG or MetaCyc, so a group may be only a fragment of its pathway.

1. Mannase
   H2O + Mannotetraose → D-Mannose + Mannotriose (beta-1,4)  (cytosol)

2. Mannase
   H2O + Mannotriose (beta-1,4) → D-Mannose + Mannobiose (beta-1,4)  (cytosol)

3. Mannase
   H2O + Mannobiose (beta-1,4) → 2 D-Mannose  (cytosol)